Gut microbiome atlas model msp_0572: Purine metabolism
Organism: Lachnospira sp. 2789STDY5834967 / Clostridiales bacterium KLE1615 & 41 12 two minus (metagenomic species pangenome msp_0572)
69 reactions.
The model file names no subsystems; reactions are grouped by the subsystem or pathway that their identifiers have in BiGG, VMH, KEGG or MetaCyc, so a group may be only a fragment of its pathway.

- H2O + ATP => ADP + Phosphate + H+ in the cytosol. ATP phosphohydrolase (protein-secreting) (EC 3.6.1.3, 3.6.1.5, 3.6.1.8, 3.6.1.15, 3.6.3.1, 3.6.3.2, 3.6.3.3, 3.6.3.4, 3.6.3.5, 3.6.3.6, 3.6.3.7, 3.6.3.8, 3.6.3.9, 3.6.3.10, 3.6.3.11, 3.6.3.12, 3.6.3.14, 3.6.3.15, 3.6.3.16, 3.6.3.17, 3.6.3.18, 3.6.3.19, 3.6.3.20, 3.6.3.21, 3.6.3.22, 3.6.3.23, 3.6.3.24, 3.6.3.25, 3.6.3.26, 3.6.3.27, 3.6.3.28, 3.6.3.29, 3.6.3.30, 3.6.3.31, 3.6.3.32, 3.6.3.33, 3.6.3.34, 3.6.3.35, 3.6.3.36, 3.6.3.37, 3.6.3.38, 3.6.3.39, 3.6.3.40, 3.6.3.41, 3.6.3.42, 3.6.3.43, 3.6.3.44, 3.6.3.46, 3.6.3.47, 3.6.3.48, 3.6.3.49, 3.6.3.50, 3.6.3.51, 3.6.3.52, 3.6.3.53, 3.6.4.1, 3.6.4.2, 3.6.4.3, 3.6.4.4, 3.6.4.5, 3.6.4.6, 3.6.4.7, 3.6.4.8, 3.6.4.9, 3.6.4.10, 3.6.4.11, 3.6.1.-), no gene assigned.
- ATP => PPi + cAMP in the cytosol. ATP pyrophosphate-lyase (cyclizing) (EC 4.6.1.1), no gene assigned.
- ATP + AMP <=> 2 ADP in the cytosol. ATP:AMP phosphotransferase (EC 2.7.4.3), no gene assigned.
- ATP + CO2 + NH3 <=> ADP + H+ + Carbamoylphosphate in the cytosol. ATP:carbamate phosphotransferase (EC 2.7.2.2), no gene assigned.
- H2O + AMP => Phosphate + H+ + Adenosine in the cytosol. Adenosine 5'-monophosphate phosphohydrolase (EC 3.1.3.5, 3.1.3.5), no gene assigned.
- H2O + Adenosine <=> D-Ribose + Adenine in the cytosol. Adenosine ribohydrolase (EC 3.2.2.1, 3.2.2.7, 3.2.2.8), no gene assigned.
- H2O + Guanosine <=> D-Ribose + Guanine in the cytosol. Guanosine ribohydrolase (EC 3.2.2.1, 3.2.2.8), no gene assigned.
- H2O + Inosine <=> D-Ribose + HYXN in the cytosol. Inosine ribohydrolase (EC 3.2.2.1, 3.2.2.2, 3.2.2.8), no gene assigned.
- H2O + Xanthosine <=> D-Ribose + XAN in the cytosol. Xanthosine ribohydrolase (EC 3.2.2.1, 3.2.2.8), no gene assigned.
- H2O + NAD + HYXN <=> NADH + H+ + XAN in the cytosol. Xanthine:NAD+ oxidoreductase (EC 1.17.1.4, 1.1.1.204), no gene assigned.
- H2O + NAD + XAN => NADH + H+ + Urate in the cytosol. xanthine:NAD+ oxidoreductase (EC 1.17.1.4, 1.1.1.204), no gene assigned.
- PRPP + XAN => PPi + XMP in the cytosol. XMP:pyrophosphate phosphoribosyltransferase (EC 2.4.2.22, 2.4.2.8), no gene assigned.
- H2O + NAD + IMP <=> NADH + H+ + XMP in the cytosol. IMP:NAD+ oxidoreductase (EC 1.1.1.205), no gene assigned.
- ATP + NH3 + XMP <=> PPi + AMP + H+ + GMP in the cytosol. Xanthosine-5'-phosphate:ammonia ligase (AMP-forming) (EC 6.3.4.1, 6.3.5.2), no gene assigned.
- ATP + GMP <=> ADP + GDP in the cytosol. ATP:(d)GMP phosphotransferase (EC 2.7.4.8), no gene assigned.
- H2O + GMP => Phosphate + H+ + Guanosine in the cytosol. Guanosine 5'-monophosphate phosphohydrolase (EC 3.1.3.5, 3.1.3.5), no gene assigned.
- Phosphate + H+ + Guanosine <=> Guanine + Ribose 1-phosphate in the cytosol. guanosine:orthophosphate ribosyltransferase (EC 2.4.2.1, 2.4.2.15), no gene assigned.
- PRPP + Guanine => PPi + GMP in the cytosol. GMP:pyrophosphate phosphoribosyltransferase (EC 2.4.2.7, 2.4.2.8, 2.4.2.22), no gene assigned.
- Phosphate + H+ + Deoxyguanosine <=> Guanine + deoxyribose-1-phosphate in the cytosol. Deoxyguanosine:orthophosphate ribosyltransferase (EC 2.4.2.1, 2.4.2.4), no gene assigned.
- Phosphate + H+ + Deoxyadenosine <=> Adenine + deoxyribose-1-phosphate in the cytosol. Deoxyadenosine:orthophosphate ribosyltransferase (EC 2.4.2.1, 2.4.2.4), no gene assigned.
- PRPP + Adenine => PPi + AMP in the cytosol. AMP:pyrophosphate phosphoribosyltransferase (EC 2.4.2.7, 2.4.2.8), no gene assigned.
- H2O + H+ + Adenine => NH3 + HYXN in the cytosol. Adenine aminohydrolase (EC 3.5.4.2), no gene assigned.
- PRPP + HYXN => PPi + IMP in the cytosol. IMP:pyrophosphate phosphoribosyltransferase (EC 2.4.2.8), no gene assigned.
- H2O + IMP => Phosphate + H+ + Inosine in the cytosol. Inosine 5'-monophosphate phosphohydrolase (EC 3.1.3.5, 3.1.3.5), no gene assigned.
- Phosphate + H+ + Inosine <=> HYXN + Ribose 1-phosphate in the cytosol. inosine:orthophosphate ribosyltransferase (EC 2.4.2.1, 2.4.2.15), no gene assigned.
- Phosphate + H+ + Deoxyinosine <=> HYXN + deoxyribose-1-phosphate in the cytosol. Deoxyinosine:orthophosphate ribosyltransferase (EC 2.4.2.1, 2.4.2.4), no gene assigned.
- Phosphate + H+ + Adenosine <=> Adenine + Ribose 1-phosphate in the cytosol. Adenosine:orthophosphate ribosyltransferase (EC 2.4.2.1), no gene assigned.
- Phosphate + H+ + Xanthosine <=> XAN + Ribose 1-phosphate in the cytosol. Xanthosine:orthophosphate ribosyltransferase (EC 2.4.2.1), no gene assigned.
- H2O + IMP <=> FAICAR in the cytosol. IMP 1,2-hydrolase (decyclizing) (EC 3.5.4.10), no gene assigned.
- GTP + L-Aspartate + IMP <=> Phosphate + GDP + 2 H+ + Adenylosuccinate in the cytosol. IMP:L-aspartate ligase (GDP-forming) (EC 6.3.4.4), no gene assigned.
- Adenylosuccinate <=> AMP + Fumarate in the cytosol. N6-(1,2-Dicarboxyethyl)AMP AMP-lyase (EC 4.3.2.2), no gene assigned.
- SAICAR <=> Fumarate + AICAR in the cytosol. 1-(5'-Phosphoribosyl)-5-amino-4-(N-succinocarboxamide)-imidazole (EC 4.3.2.2), no gene assigned.
- 10-Formyltetrahydrofolate + AICAR => Tetrahydrofolate + FAICAR in the cytosol. 10-Formyltetrahydrofolate:5'-phosphoribosyl-5-amino-4- (EC 2.1.2.3), no gene assigned.
- H2O + ATP + L-Glutamine + XMP => PPi + AMP + L-Glutamate + H+ + GMP in the cytosol. Xanthosine-5'-phosphate:L-glutamine amido-ligase (AMP-forming) (EC 6.3.5.2), no gene assigned.
- H2O + XMP => Phosphate + H+ + Xanthosine in the cytosol. Xanthosine 5'-phosphate phosphohydrolase (EC 3.1.3.5, 3.1.3.5), no gene assigned.
- H2O + H+ + Adenosine => NH3 + Inosine in the cytosol. Adenosine aminohydrolase (EC 3.5.4.4), no gene assigned.
- H2O + AppppA => ATP + AMP in the cytosol. P1,P4-Bis(5'-adenosyl) tetraphosphate nucleotidohydrolase (EC 3.6.1.17), no gene assigned.
- H2O + GTP => PPi + GMP in the cytosol. Guanosine 5'-triphosphate pyrophosphohydrolase (EC 3.6.1.8, 3.6.1.19), no gene assigned.
- ATP + GTP => AMP + Guanosine 5'-triphosphate,3'-diphosphate in the cytosol. ATP:GTP 3'-pyrophosphotransferase (EC 2.7.6.5), no gene assigned.
- H2O + Guanosine 5'-triphosphate,3'-diphosphate => Phosphate + H+ + Guanosine 3',5'-bis(diphosphate) in the cytosol. Guanosine 3'-diphosphate 5'-triphosphate 5'-phosphohydrolase (EC 3.6.1.11, 3.6.1.40), no gene assigned.
- GDP + Phosphoenolpyruvate => Pyruvate + GTP in the cytosol. GTP:pyruvate O2-phosphotransferase (EC 2.7.1.40), no gene assigned.
- GTP => PPi + cGMP in the cytosol. GTP pyrophosphate-lyase (cyclizing) (EC 4.6.1.1, 4.6.1.2), no gene assigned.
- H2O + ITP => PPi + IMP in the cytosol. Inosine 5'-triphosphate pyrophosphohydrolase (EC 3.6.1.8, 3.6.1.19), no gene assigned.
- H2O + ADPribose => AMP + ribose-5-phosphate in the cytosol. ADPribose ribophosphohydrolase (EC 3.6.1.13), no gene assigned.
- H2O + L-Glutamine + PRPP => PPi + L-Glutamate + 5-Phosphoribosylamine in the cytosol. 5-Phosphoribosylamine:pyrophosphate phosphoribosyltransferase (EC 2.4.2.14), no gene assigned.
- ATP + Glycine + 5-Phosphoribosylamine => ADP + Phosphate + H+ + GAR in the cytosol. 5-Phospho-D-ribosylamine:glycine ligase (ADP-forming) (EC 6.3.4.13), no gene assigned.
- 10-Formyltetrahydrofolate + GAR => H+ + Tetrahydrofolate + N-Formyl-GAR in the cytosol. 10-Formyltetrahydrofolate:5'-phosphoribosylglycinamide (EC 2.1.2.2), no gene assigned.
- H2O + ATP + L-Glutamine + N-Formyl-GAR => ADP + Phosphate + L-Glutamate + H+ + 5'-Phosphoribosylformylglycinamidine in the cytosol. 5'-Phosphoribosylformylglycinamide:L-glutamine amido-ligase (EC 6.3.5.3), no gene assigned.
- ATP + 5'-Phosphoribosylformylglycinamidine <=> ADP + Phosphate + H+ + AIR in the cytosol. 2-(Formamido)-N1-(5-phosphoribosyl)acetamidine cyclo-ligase (EC 6.3.3.1), no gene assigned.
- H+ + 5'-Phosphoribosyl-4-carboxy-5-aminoimidazole <=> CO2 + AIR in the cytosol. 1-(5-Phospho-D-ribosyl)-5-amino-4-imidazolecarboxylate carboxy-lyase (EC 4.1.1.21), no gene assigned.
- ATP + H2CO3 + AIR => ADP + Phosphate + 2 H+ + 5-phosphoribosyl-5-carboxyaminoimidazole in the cytosol. 5-amino-1-(5-phospho-D-ribosyl)imidazole:carbon-dioxide ligase (EC 6.3.4.18), no gene assigned.
- H2O + GppppG => GTP + GMP in the cytosol. P1,P4-Bis(5'-nucleosyl)-tetraphosphate nucleotidohydrolase (EC 3.6.1.17), no gene assigned.
- H2O + H+ + Deoxyadenosine => NH3 + Deoxyinosine in the cytosol. Deoxyadenosine aminohydrolase (EC 3.5.4.4), no gene assigned.
- H2O + XppppX => XMP + XTP in the cytosol. P1,P4-Bis(5'-nucleosyl)-tetraphosphate nucleotidohydrolase (EC 3.6.1.17), no gene assigned.
- H2O + XTP => PPi + XMP in the cytosol. XTP pyrophosphohydrolase (EC 3.6.1.19), no gene assigned.
- H2O + dITP => PPi + dIMP in the cytosol. 2'-Deoxyinosine-5'-triphosphate pyrophosphohydrolase (EC 3.6.1.19), no gene assigned.
- H2O + 2',3'-Cyclic AMP => 3'-AMP in the cytosol. 2',3'-Cyclic AMP 3'-nucleotidohydrolase (EC 3.1.4.16), no gene assigned.
- H2O + 3'-AMP => Phosphate + H+ + Adenosine in the cytosol. 3'-Adenosine monophosphate phosphohydrolase (EC 3.1.3.6), no gene assigned.
- PRPP + 5-Amino-4-imidazolecarboxyamide => PPi + AICAR in the cytosol. 1-(5'-Phosphoribosyl)-5-amino-4-imidazolecarboxamide:pyrophosphate (EC 2.4.2.7), no gene assigned.
- ATP + L-Aspartate + 5'-Phosphoribosyl-4-carboxy-5-aminoimidazole => ADP + Phosphate + 2 H+ + SAICAR in the cytosol. 1-(5-Phosphoribosyl)-5-amino-4-carboxyimidazole:L-aspartate ligase (EC 6.3.2.6), no gene assigned.
- H2O + 2',3'-Cyclic GMP => Gp in the cytosol. 2',3'-Cyclic GMP 3'-nucleotidohydrolase (EC 3.1.4.16), no gene assigned.
- H2O + Gp => Phosphate + H+ + Guanosine in the cytosol. Guanosine 3'-phosphate phosphohydrolase (EC 3.1.3.6), no gene assigned.
- 5'-Phosphoribosyl-4-carboxy-5-aminoimidazole => H+ + 5-phosphoribosyl-5-carboxyaminoimidazole in the cytosol. 5-carboxyamino-1-(5-phospho-D-ribosyl)imidazole carboxymutase (EC 5.4.99.18), no gene assigned.
- GTP + trdrd => H2O + dGTP + trdox in the cytosol. Ribonucleotide reductase: GTP (EC 1.17.4.2), no gene assigned.
- H2O + dGTP => PPi + dGMP in the cytosol. 2'-Deoxyguanosine 5'-triphosphate pyrophosphohydrolase (EC 3.6.1.19), no gene assigned.
- H2O + dGMP => Phosphate + H+ + Deoxyguanosine in the cytosol. 2'-Deoxyguanosine 5'-monophosphate phosphohydrolase (EC 3.1.3.5, 3.1.3.5), no gene assigned.
- H+ + Deoxyguanosine + Triphosphate => H2O + dGTP in the cytosol. dGTP triphosphohydrolase (EC 3.1.5.1), no gene assigned.
- ATP + dGMP <=> ADP + dGDP in the cytosol. ATP:(d)GMP phosphotransferase (EC 2.7.4.12, 2.7.4.8), no gene assigned.
- Phosphoenolpyruvate + dGDP => Pyruvate + dGTP in the cytosol. dATP:pyruvate O2-phosphotransferase (EC 2.7.1.40), no gene assigned.